# Protein export - Enterococcus rotai
KEGG pathway erx03060
Organism: Enterococcus rotai (Prokaryotes > Bacteria > Bacilli > Enterococcus)
The steps and any description are KEGG's general ones. This genome's genes are matched to them by orthology.
Only part of this genome's gene assignments is listed here.
Class: Genetic Information Processing > Folding, sorting and degradation

Genes
  ATZ35_04165: signal recognition particle-docking protein FtsY [K03110]
